Organism: Catalinimonas alkaloidigena. Proteins placed by automatic annotation (unreviewed entries).

Member: 3-hydroxyacyl-CoA dehydrogenase (EC 1.1.1.35). Genes: SAMN05421823_103597 (A0A1G9EVH5)
  a (3S)-3-hydroxyacyl-CoA + NAD(+) = a 3-oxoacyl-CoA + NADH + H(+) [RHEA:22432]

Pathway: fatty acid beta-oxidation (lipid metabolism) in Catalinimonas alkaloidigena.
